CTP biosynthesis via de novo pathway in Paraliobacillus ryukyuensis

Class: Pyrimidine metabolism. Proteins placed by automatic annotation (unreviewed entries).

Sub-pathway: UDP from UMP (UMPK route)
Step 1 of 1: UMP kinase (EC 2.7.4.22). Genes: pyrH (DES48_101513, A0A366EJV0)
  UMP + ATP = UDP + ADP [RHEA:24400]

Sub-pathway: CTP from UDP
Step 2 of 2: CTP synthase (glutamine hydrolyzing) (EC 6.3.4.2). Genes: pyrG (DES48_102286, A0A366EDR1)
  UTP + L-glutamine + ATP + H2O = CTP + L-glutamate + ADP + phosphate + 2 H(+) [RHEA:26426]
  UTP + NH4(+) + ATP = CTP + ADP + phosphate + 2 H(+) [RHEA:16597]
  L-glutamine + H2O = L-glutamate + NH4(+) [RHEA:15889]
